Organism: Aequoribacter fuscus IMCC3088, genome GCF_009910365.1 (Gammaproteobacteria); 12 of 21 orthologous groups of one pathway present.

- SUI1, Translation initiation factor 1 (eIF-1/SUI1) (COG0023): EYZ66_RS05595 (WP_040816436.1, 116 aa)
- TufA, Translation elongation factor EF-Tu, a GTPase (COG0050): EYZ66_RS01805 (WP_160195571.1, 407 aa)
- Pth, Peptidyl-tRNA hydrolase (COG0193; EC 3.1.1.29): EYZ66_RS11025 (WP_009576745.1, 194 aa)
- PrfA, Protein chain release factor RF1 (COG0216): EYZ66_RS10985 (WP_009576738.1, 361 aa)
- Efp, Translation elongation factor P (EF-P)/translation initiation factor 5A (eIF-5A) (COG0231): EYZ66_RS13375 (WP_009575253.1, 190 aa)
- Tsf, Translation elongation factor EF-Ts (COG0264): EYZ66_RS05120 (WP_009574511.1, 285 aa)
- InfC, Translation initiation factor IF-3 (COG0290): EYZ66_RS10105 (WP_009575890.1, 184 aa)
- InfA, Translation initiation factor IF-1 (COG0361): EYZ66_RS06980 (WP_040816397.1, 72 aa)
- FusA, Translation elongation factor EF-G, a GTPase (COG0480): EYZ66_RS01865 (WP_040817251.1, 702 aa), EYZ66_RS11055 (WP_009576751.1, 697 aa)
- InfB, Translation initiation factor IF-2, a GTPase (COG0532): EYZ66_RS02985 (WP_009576205.1, 902 aa)
- PrfB, Protein chain release factor PrfB (COG1186): EYZ66_RS06600 (WP_009575790.1, 140 aa), EYZ66_RS08855 (WP_139042607.1, 365 aa)
- PrfC, Peptide chain release factor RF-3 (COG4108): EYZ66_RS02225 (WP_009574451.1, 527 aa)
Not found in this genome: SUI2 (COG1093), GCD2 (COG1184), eRF1 (COG1503), GCD7 (COG1601), TIF6 (COG1976), EFB1 (COG2092), SelB (COG3276), TEF1 (COG5256), GCD11 (COG5257)

Pathway or system: Translation factors.
